Protein glycosylation in Bombus vosnesenskii

Class: Protein modification. Proteins placed by automatic annotation (unreviewed entries).

Member: alpha-1,3-mannosyl-glycoprotein 2-beta-N-acetylglucosaminyltransferase (EC 2.4.1.101). Genes: LOC117242313 (A0A6J3LLG7)
  N(4)-(alpha-D-Man-(1->3)-[alpha-D-Man-(1->3)-[alpha-D-Man-(1->6)]-alpha-D-Man-(1->6)]-beta-D-Man-(1->4)-beta-D-GlcNAc-(1->4)-beta-D-GlcNAc)-L-asparaginyl-[protein] (N-glucan mannose isomer 5A1,2) + UDP-N-acetyl-alpha-D-glucosamine = N(4)-{beta-D-GlcNAc-(1->2)-alpha-D-Man-(1->3)-[alpha-D-Man-(1->3)-[alpha-D-Man-(1->6)]-alpha-D-Man-(1->6)]-beta-D-Man-(1->4)-beta-D-GlcNAc-(1->4)-beta-D-GlcNAc}-L-asparaginyl-[protein] + UDP + H(+) [RHEA:11456]
Member: alpha-1,6-mannosyl-glycoprotein 2-beta-N-acetylglucosaminyltransferase (EC 2.4.1.143). Genes: LOC117230744 (A0A6J3JU73)
  an N(4)-{beta-D-GlcNAc-(1->2)-alpha-D-Man-(1->3)-[alpha-D-Man-(1->6)]-beta-D-Man-(1->4)-beta-D-GlcNAc-(1->4)-beta-D-GlcNAc}-L-asparaginyl-[protein] + UDP-N-acetyl-alpha-D-glucosamine = N(4)-{beta-D-GlcNAc-(1->2)-alpha-D-Man-(1->3)-[beta-D-GlcNAc-(1->2)-alpha-D-Man-(1->6)]-beta-D-Man-(1->4)-beta-D-GlcNAc-(1->4)-beta-D-GlcNAc}-L-asparaginyl-[protein] + UDP + H(+) [RHEA:12941]
Member: glycoprotein 6-alpha-L-fucosyltransferase (EC 2.4.1.68). Genes: LOC117232144 (A0A6J3K2B1)
  N(4)-{beta-D-GlcNAc-(1->2)-alpha-D-Man-(1->3)-[beta-D-GlcNAc-(1->2)-alpha-D-Man-(1->6)]-beta-D-Man-(1->4)-beta-D-GlcNAc-(1->4)-beta-D-GlcNAc}-L-asparaginyl-[protein] + GDP-beta-L-fucose = an N(4)-{beta-D-GlcNAc-(1->2)-alpha-D-Man-(1->3)-[beta-D-GlcNAc-(1->2)-alpha-D-Man-(1->6)]-beta-D-Man-(1->4)-beta-D-GlcNAc-(1->4)-[alpha-L-Fuc-(1->6)]-beta-D-GlcNAc}-L-asparaginyl-[protein] + GDP + H(+) [RHEA:12985]
Member: UDP-N-acetylglucosamine--dolichyl-phosphate N-acetylglucosaminephosphotransferase (EC 2.7.8.15). Genes: LOC117243106 (A0A6J3LLZ8)
  a di-trans,poly-cis-dolichyl phosphate + UDP-N-acetyl-alpha-D-glucosamine = an N-acetyl-alpha-D-glucosaminyl-diphospho-di-trans,poly-cis-dolichol + UMP [RHEA:13289]
Member: dolichyldiphosphatase (EC 3.6.1.43). Genes: LOC117243279 (A0A6J3LMA0)
  a di-trans,poly-cis-dolichyl diphosphate + H2O = a di-trans,poly-cis-dolichyl phosphate + phosphate + H(+) [RHEA:14385]
Member: xylosylprotein 4-beta-galactosyltransferase (EC 2.4.1.133). Genes: LOC117235307 (A0A6J3KLH1)
  3-O-(beta-D-xylosyl)-L-seryl-[protein] + UDP-alpha-D-galactose = 3-O-(beta-D-galactosyl-(1->4)-beta-D-xylosyl)-L-seryl-[protein] + UDP + H(+) [RHEA:15297]
Member: dolichyl-phosphate-mannose--protein mannosyltransferase (EC 2.4.1.109). Genes: LOC117231344 (A0A6J3JZM7), LOC117233465 (A0A6J3KAH6), LOC117243009 (A0A6J3LPY1)
  a di-trans,poly-cis-dolichyl beta-D-mannosyl phosphate + L-seryl-[protein] = 3-O-(alpha-D-mannosyl)-L-seryl-[protein] + a di-trans,poly-cis-dolichyl phosphate + H(+) [RHEA:17377]
  a di-trans,poly-cis-dolichyl beta-D-mannosyl phosphate + L-threonyl-[protein] = 3-O-(alpha-D-mannosyl)-L-threonyl-[protein] + a di-trans,poly-cis-dolichyl phosphate + H(+) [RHEA:53396]
Member: dolichyl-phosphate beta-D-mannosyltransferase (EC 2.4.1.83). Genes: LOC117234060 (A0A6J3KEM3)
  a di-trans,poly-cis-dolichyl phosphate + GDP-alpha-D-mannose = a di-trans,poly-cis-dolichyl beta-D-mannosyl phosphate + GDP [RHEA:21184]
Member: dolichyl-diphosphooligosaccharide--protein glycotransferase (EC 2.4.99.18). Genes: LOC117231187 (A0A6J3JY92), LOC117236678 (A0A6J3KQV3)
  a di-trans,poly-cis-dolichyl diphosphooligosaccharide + L-asparaginyl-[protein] = N(4)-(oligosaccharide-(1->4)-N-acetyl-beta-D-glucosaminyl-(1->4)-N-acetyl-beta-D-glucosaminyl)-L-asparaginyl-[protein] + a di-trans,poly-cis-dolichyl diphosphate + H(+) [RHEA:22980]
Member: galactosylgalactosylxylosylprotein 3-beta-glucuronosyltransferase (EC 2.4.1.135). Genes: LOC117233648 (A0A6J3KBD2), LOC117236297 (A0A6J3KP34)
  3-O-(beta-D-galactosyl-(1->3)-beta-D-galactosyl-(1->4)-beta-D-xylosyl)-L-seryl-[protein] + UDP-alpha-D-glucuronate = 3-O-(beta-D-GlcA-(1->3)-beta-D-Gal-(1->3)-beta-D-Gal-(1->4)-beta-D-Xyl)-L-seryl-[protein] + UDP + H(+) [RHEA:24168]
Member: GDP-Man:Man2GlcNAc2-PP-dolichol alpha-1,6-mannosyltransferase (EC 2.4.1.257); GDP-Man:Man1GlcNAc2-PP-dolichol alpha-1,3-mannosyltransferase (EC 2.4.1.132). Genes: LOC117234131 (A0A6J3KCT6)
  an alpha-D-Man-(1->3)-beta-D-Man-(1->4)-beta-D-GlcNAc-(1->4)-alpha-D-GlcNAc-diphospho-di-trans,poly-cis-dolichol + GDP-alpha-D-mannose = an alpha-D-Man-(1->3)-[alpha-D-Man-(1->6)]-beta-D-Man-(1->4)-beta-D-GlcNAc-(1->4)-alpha-D-GlcNAc-diphospho-di-trans,poly-cis-dolichol + GDP + H(+) [RHEA:29519]
  a beta-D-Man-(1->4)-beta-D-GlcNAc-(1->4)-alpha-D-GlcNAc-diphospho-di-trans,poly-cis-dolichol + GDP-alpha-D-mannose = an alpha-D-Man-(1->3)-beta-D-Man-(1->4)-beta-D-GlcNAc-(1->4)-alpha-D-GlcNAc-diphospho-di-trans,poly-cis-dolichol + GDP + H(+) [RHEA:29515]
Member: GDP-Man:Man3GlcNAc2-PP-dolichol alpha-1,2-mannosyltransferase (EC 2.4.1.131). Genes: LOC117238504 (A0A6J3L251)
  an alpha-D-Man-(1->3)-[alpha-D-Man-(1->6)]-beta-D-Man-(1->4)-beta-D-GlcNAc-(1->4)-alpha-D-GlcNAc-diphospho-di-trans,poly-cis-dolichol + 2 GDP-alpha-D-mannose = an alpha-D-Man-(1->2)-alpha-D-Man-(1->2)-alpha-D-Man-(1->3)-[alpha-D-Man-(1->6)]-beta-D-Man-(1->4)-beta-D-GlcNAc-(1->4)-alpha-D-GlcNAc-diphospho-di-trans,poly-cis-dolichol + 2 GDP + 2 H(+) [RHEA:29523]
Member: dolichyl-P-Man:Man7GlcNAc2-PP-dolichol alpha-1,6-mannosyltransferase (EC 2.4.1.260). Genes: LOC117237785 (A0A6J3KX90)
  an alpha-D-Man-(1->2)-alpha-D-Man-(1->2)-alpha-D-Man-(1->3)-[alpha-D-Man-(1->2)-alpha-D-Man-(1->3)-alpha-D-Man-(1->6)]-beta-D-Man-(1->4)-beta-D-GlcNAc-(1->4)-alpha-D-GlcNAc-diphospho-di-trans,poly-cis-dolichol + a di-trans,poly-cis-dolichyl beta-D-mannosyl phosphate = an alpha-D-Man-(1->2)-alpha-D-Man-(1->2)-alpha-D-Man-(1->3)-[alpha-D-Man-(1->2)-alpha-D-Man-(1->3)-[alpha-D-Man-(1->6)]-alpha-D-Man-(1->6)]-beta-D-Man-(1->4)-beta-D-GlcNAc-(1->4)-alpha-D-GlcNAc-diphospho-di-trans,poly-cis-dolichol + a di-trans,poly-cis-dolichyl phosphate + H(+) [RHEA:29535]
Member. Genes: LOC117233372 (A0A6J3K9X0)
  3-O-[beta-D-Xyl-(1->4)-Rib-ol-P-Rib-ol-P-3-beta-D-GalNAc-(1->3)-beta-D-GlcNAc-(1->4)-(O-6-P-alpha-D-Man)]-Thr-[protein] + UDP-alpha-D-glucuronate = 3-O-[beta-D-GlcA-(1->3)-beta-D-Xyl-(1->4)-Rib-ol-P-Rib-ol-P-3-beta-D-GalNAc-(1->3)-beta-D-GlcNAc-(1->4)-(O-6-P-alpha-D-Man)]-Thr-[protein] + UDP + H(+) [RHEA:46860]
Member: polypeptide N-acetylgalactosaminyltransferase (EC 2.4.1.41). Genes: LOC117232087 (A0A6J3K233), LOC117237190 (A0A6J3KYD8), LOC117239522 (A0A6J3L603)
  L-threonyl-[protein] + UDP-N-acetyl-alpha-D-galactosamine = a 3-O-[N-acetyl-alpha-D-galactosaminyl]-L-threonyl-[protein] + UDP + H(+) [RHEA:52424]
  L-seryl-[protein] + UDP-N-acetyl-alpha-D-galactosamine = a 3-O-[N-acetyl-alpha-D-galactosaminyl]-L-seryl-[protein] + UDP + H(+) [RHEA:23956]
Member: ditrans,polycis-polyprenyl diphosphate synthase [(2E,6E)-farnesyl diphosphate specific] (EC 2.5.1.87). Genes: LOC117238531 (A0A6J3L2B5)
  n isopentenyl diphosphate + (2E,6E)-farnesyl diphosphate = a di-trans,poly-cis-polyprenyl diphosphate + n diphosphate [RHEA:53008]
Member: dolichyl-phosphate-mannose--protein mannosyltransferase (EC 2.4.1.109). Genes: LOC117230982 (A0A6J3JVM6), LOC117231344 (A0A6J3JZ90), LOC117232165 (A0A6J3K3Z9), LOC117233465 (A0A6J3K9C1), LOC117236474 (A0A6J3KU34), LOC117243009 (A0A6J3LKI0)
  a di-trans,poly-cis-dolichyl beta-D-mannosyl phosphate + L-threonyl-[protein] = 3-O-(alpha-D-mannosyl)-L-threonyl-[protein] + a di-trans,poly-cis-dolichyl phosphate + H(+) [RHEA:53396]
  a di-trans,poly-cis-dolichyl beta-D-mannosyl phosphate + L-seryl-[protein] = 3-O-(alpha-D-mannosyl)-L-seryl-[protein] + a di-trans,poly-cis-dolichyl phosphate + H(+) [RHEA:17377]
Member. Genes: LOC117234455 (A0A6J3KEF9)
  N(4)-(alpha-D-Man-(1->2)-alpha-D-Man-(1->2)-alpha-D-Man-(1->3)-[alpha-D-Man-(1->2)-alpha-D-Man-(1->3)-[alpha-D-Man-(1->2)-alpha-D-Man-(1->6)]-alpha-D-Man-(1->6)]-beta-D-Man-(1->4)-beta-D-GlcNAc-(1->4)-beta-D-GlcNAc)-L-asparaginyl-[protein] (N-glucan mannose isomer 9A1,2,3B1,2,3) + UDP-alpha-D-glucose = N(4)-(alpha-D-Glc-(1->3)-alpha-D-Man-(1->2)-alpha-D-Man-(1->2)-alpha-D-Man-(1->3)-[alpha-D-Man-(1->2)-alpha-D-Man-(1->3)-[alpha-D-Man-(1->2)-alpha-D-Man-(1->6)]-alpha-D-Man-(1->6)]-beta-D-Man-(1->4)-beta-D-GlcNAc-(1->4)-beta-D-GlcNAc)-L-asparaginyl-[protein] + UDP + H(+) [RHEA:61304]
Member: peptide-O-fucosyltransferase (EC 2.4.1.221). Genes: LOC117239654 (A0A6J3L6M7)
  L-seryl-[protein] + GDP-beta-L-fucose = 3-O-(alpha-L-fucosyl)-L-seryl-[protein] + GDP + H(+) [RHEA:63644]
  L-threonyl-[protein] + GDP-beta-L-fucose = 3-O-(alpha-L-fucosyl)-L-threonyl-[protein] + GDP + H(+) [RHEA:70491]
Member: polyprenal reductase (EC 1.3.1.94). Genes: LOC117238340 (A0A6J3L1G1)
  a di-trans,poly-cis-dolichal + NADP(+) = a di-trans,poly-cis-polyprenal + NADPH + H(+) [RHEA:80727]
Other members. Genes: LOC117230790 (A0A6J3JUH3), LOC117233584 (A0A6J3KB26), LOC117233829 (A0A6J3KB39), LOC117234521 (A0A6J3KHD6), LOC117235165 (A0A6J3KIQ9), LOC117235687 (A0A6J3KKY4), LOC117236191 (A0A6J3KNJ0), LOC117236423 (A0A6J3KT14), LOC117237569 (A0A6J3KVY8), LOC117238292 (A0A6J3L131), LOC117238409 (A0A6J3L1M5), LOC117239056 (A0A6J3L3J9), LOC117238384 (A0A6J3L3Y3), LOC117238410 (A0A6J3L406), LOC117239270 (A0A6J3L9M2), LOC117239373 (A0A6J3LA37), LOC117241070 (A0A6J3LC97), LOC117242312 (A0A6J3LH89), LOC117241998 (A0A6J3LJZ2), LOC117242491 (A0A6J3LME3), LOC117243500 (A0A6J3LP72)
